Pathway: Riboflavin metabolism - Candidatus Nanopelagicus hibericus
KEGG pathway nhi00740
Organism: Candidatus Nanopelagicus hibericus (Prokaryotes > Bacteria > Actinomycetota > Nanopelagicus)
Derived from the reference map by orthology, which does not show that the pathway is active here.
Only part of this genome's gene assignments is listed here.
Class: Metabolism > Metabolism of cofactors and vitamins

Reactions
- Riboflavin => FMN. ATP + Riboflavin <=> ADP + FMN (R00549, EC 2.7.1.26). Catalysed by riboflavin kinase / FMN adenylyltransferase: B1s21160_04260.
- FMN => FAD. ATP + FMN <=> Diphosphate + FAD (R00161, EC 2.7.7.2). Catalysed by riboflavin kinase / FMN adenylyltransferase: B1s21160_04260.
